Riboflavin biosynthesis in Aliikangiella coralliicola

Class: Cofactor biosynthesis. Proteins placed by automatic annotation (unreviewed entries).

Sub-pathway: 2-hydroxy-3-oxobutyl phosphate from D-ribulose 5-phosphate
Step 1 of 1: 3,4-dihydroxy-2-butanone-4-phosphate synthase (EC 4.1.99.12). Genes: ribB (FLL46_25925, A0A545TV09), ribB (FLL46_19205, A0A545U746)
  D-ribulose 5-phosphate = (2S)-2-hydroxy-3-oxobutyl phosphate + formate + H(+) [RHEA:18457]

Sub-pathway: 5-amino-6-(D-ribitylamino)uracil from GTP
Step 1 of 4: GTP cyclohydrolase II (EC 3.5.4.25). Genes: ribA (FLL46_10715, A0A545UEM7)
  GTP + 4 H2O = 2,5-diamino-6-hydroxy-4-(5-phosphoribosylamino)-pyrimidine + formate + 2 phosphate + 3 H(+) [RHEA:23704]
Step 1 of 4: GTP cyclohydrolase II (EC 3.5.4.25). Genes: ribA (FLL46_07990, A0A545UG91)
  GTP + 4 H2O = 2,5-diamino-6-hydroxy-4-(5-phosphoribosylamino)-pyrimidine + formate + 2 phosphate + 3 H(+) [RHEA:23704]
  5-amino-6-(5-phospho-D-ribosylamino)uracil + H2O = 5,6-diaminouracil + D-ribose 5-phosphate [RHEA:55020]
  2,5-diamino-6-hydroxy-4-(5-phosphoribosylamino)-pyrimidine + H2O = 2,5,6-triamino-4-hydroxypyrimidine + D-ribose 5-phosphate [RHEA:23436]
Step 2 of 4: diaminohydroxyphosphoribosylaminopyrimidine deaminase (EC 3.5.4.26); 5-amino-6-(5-phosphoribosylamino)uracil reductase (EC 1.1.1.193). Genes: ribD (FLL46_19215, A0A545U744)
  2,5-diamino-6-hydroxy-4-(5-phosphoribosylamino)-pyrimidine + H2O + H(+) = 5-amino-6-(5-phospho-D-ribosylamino)uracil + NH4(+) [RHEA:21868]
  5-amino-6-(5-phospho-D-ribitylamino)uracil + NADP(+) = 5-amino-6-(5-phospho-D-ribosylamino)uracil + NADPH + H(+) [RHEA:17845]

Sub-pathway: riboflavin from 2-hydroxy-3-oxobutyl phosphate and 5-amino-6-(D-ribitylamino)uracil
Step 1 of 2: 6,7-dimethyl-8-ribityllumazine synthase (EC 2.5.1.78). Genes: ribE (FLL46_19200, A0A545U745)
  (2S)-2-hydroxy-3-oxobutyl phosphate + 5-amino-6-(D-ribitylamino)uracil = 6,7-dimethyl-8-(1-D-ribityl)lumazine + phosphate + 2 H2O + H(+) [RHEA:26152]
